(R)-pantothenate biosynthesis in Glaciihabitans tibetensis

Class: Cofactor biosynthesis. Proteins placed by automatic annotation (unreviewed entries).

Sub-pathway: (R)-pantoate from 3-methyl-2-oxobutanoate
Step 1 of 2: 3-methyl-2-oxobutanoate hydroxymethyltransferase (EC 2.1.2.11). Genes: panB (B0I08_101431, A0A2T0VJ94)
  (6R)-5,10-methylene-5,6,7,8-tetrahydrofolate + 3-methyl-2-oxobutanoate + H2O = 2-dehydropantoate + (6S)-5,6,7,8-tetrahydrofolate [RHEA:11824]
Step 2 of 2: 2-dehydropantoate 2-reductase (EC 1.1.1.169). Genes: B0I08_102325 (A0A2T0VHF7)
  (R)-pantoate + NADP(+) = 2-dehydropantoate + NADPH + H(+) [RHEA:16233]

Sub-pathway: beta-alanine from L-aspartate
Step 1 of 1: aspartate 1-decarboxylase (EC 4.1.1.11). Genes: panD (B0I08_10668, A0A2T0VBC1)
  L-aspartate + H(+) = beta-alanine + CO2 [RHEA:19497]

Sub-pathway: (R)-pantothenate from (R)-pantoate and beta-alanine
Step 1 of 1: pantoate--beta-alanine ligase (AMP-forming) (EC 6.3.2.1). Genes: panC (B0I08_10643, A0A2T0VBH7)
  (R)-pantoate + beta-alanine + ATP = (R)-pantothenate + AMP + diphosphate + H(+) [RHEA:10912]
